# Vitamin B6 metabolism - Roseicyclus elongatus
KEGG pathway red00750
Organism: Roseicyclus elongatus (Prokaryotes > Bacteria > Alphaproteobacteria > Roseicyclus)
Genes are placed on KEGG's reference pathway by orthology. The organism may not use every step.
Class: Metabolism > Metabolism of cofactors and vitamins

Pyridoxal phosphate biosynthesis, erythrose-4P => pyridoxal-P (module M00124, partly present)
Step 1: D-Erythrose 4-phosphate <=> 4-Phospho-D-erythronate. Reaction R01825. No gene is listed for this step.
Step 2: 4-Phospho-D-erythronate <=> 2-Oxo-3-hydroxy-4-phosphobutanoate. Reaction R04210. No gene is listed for this step.
Step 3: 2-Oxo-3-hydroxy-4-phosphobutanoate <=> O-Phospho-4-hydroxy-L-threonine. O-Phospho-4-hydroxy-L-threonine + 2-Oxoglutarate <=> 2-Oxo-3-hydroxy-4-phosphobutanoate + L-Glutamate (R05085, EC 2.6.1.52). Catalysed by phosphoserine aminotransferase: roselon_00997.
Step 4: O-Phospho-4-hydroxy-L-threonine => 2-Amino-3-oxo-4-phosphonooxybutyrate. O-Phospho-4-hydroxy-L-threonine + NAD+ <=> 2-Amino-3-oxo-4-phosphonooxybutyrate + NADH + H+ (R05681, EC 1.1.1.262). Catalysed by 4-hydroxythreonine-4-phosphate dehydrogenase: roselon_03208.
Step 5: 2-Amino-3-oxo-4-phosphonooxybutyrate => 3-Amino-2-oxopropyl phosphate. 2-Amino-3-oxo-4-phosphonooxybutyrate <=> 3-Amino-2-oxopropyl phosphate + CO2 (R07406, EC 1.1.1.262). Catalysed by 4-hydroxythreonine-4-phosphate dehydrogenase: roselon_03208.
Step 6: 3-Amino-2-oxopropyl phosphate => Pyridoxine phosphate. 3-Amino-2-oxopropyl phosphate + 1-Deoxy-D-xylulose 5-phosphate <=> Pyridoxine phosphate + Orthophosphate + 2 H2O (R05838, EC 2.6.99.2). Catalysed by pyridoxine 5-phosphate synthase: roselon_01499.
Step 7: Pyridoxine phosphate => Pyridoxal phosphate. Pyridoxine phosphate + Oxygen <=> Hydrogen peroxide + Pyridoxal phosphate (R00278, EC 1.4.3.5). Catalysed by pyridoxamine 5'-phosphate oxidase: roselon_01014, roselon_02680.

Further reactions
* O-Phospho-4-hydroxy-L-threonine => 4-Hydroxy-L-threonine. O-Phospho-4-hydroxy-L-threonine + H2O <=> 4-Hydroxy-L-threonine + Orthophosphate (R05086, EC 4.2.3.1). Catalysed by threonine synthase: roselon_00058.
* Pyridoxine <=> Pyridoxal. Pyridoxine + Oxygen <=> Pyridoxal + Hydrogen peroxide (R01711, EC 1.4.3.5). Catalysed by pyridoxamine 5'-phosphate oxidase: roselon_01014, roselon_02680.
* Pyridoxamine phosphate => Pyridoxal phosphate. Pyridoxamine phosphate + H2O + Oxygen <=> Pyridoxal phosphate + Ammonia + Hydrogen peroxide (R00277, EC 1.4.3.5). Catalysed by pyridoxamine 5'-phosphate oxidase: roselon_01014, roselon_02680.
* Pyridoxamine <=> Pyridoxal. Pyridoxamine + H2O + Oxygen <=> Pyridoxal + Ammonia + Hydrogen peroxide (R01710, EC 1.4.3.5). Catalysed by pyridoxamine 5'-phosphate oxidase: roselon_01014, roselon_02680.

Compounds on the reference map, across all species
Pyridoxal phosphate; L-Glutamine; D-Ribose 5-phosphate; D-Glyceraldehyde 3-phosphate; Succinate semialdehyde; Pyridoxal; Glycolaldehyde; D-Erythrose 4-phosphate; Pyridoxine; Pyridoxamine; Pyridoxine phosphate; Pyridoxamine phosphate; 4-Pyridoxate; 4-Pyridoxolactone; 2-(Acetamidomethylene)succinate; 3-Hydroxy-2-methylpyridine-5-carboxylate; 4-Phospho-D-erythronate; 2-(Hydroxymethyl)-4-oxobutanoate; 3-Hydroxy-2-methylpyridine-4,5-dicarboxylate; 2-(Hydroxymethyl)-3-(acetamidomethylene)succinate; 3-Hydroxy-4-hydroxymethyl-2-methylpyridine-5-carboxylate; 2-Methyl-3-hydroxy-5-formylpyridine-4-carboxylate; Isopyridoxal; 5-Pyridoxolactone; 2-Oxo-3-hydroxy-4-phosphobutanoate; O-Phospho-4-hydroxy-L-threonine; 4-Hydroxy-L-threonine; 2-Amino-3-oxo-4-phosphonooxybutyrate; 3-Amino-2-oxopropyl phosphate

Related pathways
* Glycolysis / Gluconeogenesis; Pentose phosphate pathway; Glyoxylate and dicarboxylate metabolism; Butanoate metabolism; Thiamine metabolism
